PH01001738G0010 targets
Phyllostachys heterocycla, PlantRegMap

Method: promoter scan with the factor's binding motif, no further support

Genes with the motif in their promoter (300):
PH01000003G2480, PH01000004G1680, PH01000005G1530, PH01000005G1580, PH01000008G2140, PH01000008G2370, PH01000013G1480, PH01000013G2480, PH01000013G2620, PH01000015G0410, PH01000017G0270, PH01000019G1730, PH01000020G2640, PH01000022G1920, PH01000024G1630, PH01000032G0810, PH01000033G2130, PH01000035G0470, PH01000042G0720, PH01000042G0920, PH01000042G1750, PH01000045G1160, PH01000053G1800, PH01000056G1200, PH01000057G2050,
PH01000060G0310, PH01000068G1330, PH01000072G1010, PH01000072G1540, PH01000088G0190, PH01000090G1800, PH01000095G1720, PH01000096G0190, PH01000114G0340, PH01000115G0530, PH01000118G1580, PH01000120G0010, PH01000120G0020, PH01000122G1010, PH01000126G0480, PH01000131G0360, PH01000148G1070, PH01000154G0230, PH01000156G1190, PH01000161G1020, PH01000166G0700, PH01000169G0440, PH01000172G0970, PH01000186G0140, PH01000188G1070,
PH01000190G0550, PH01000191G0410, PH01000193G0210, PH01000197G1180, PH01000209G1060, PH01000213G0560, PH01000216G0270, PH01000229G0390, PH01000235G0110, PH01000242G1230, PH01000244G0330, PH01000245G1140, PH01000253G1130, PH01000254G0920, PH01000258G0820, PH01000259G0240, PH01000260G0990, PH01000262G1070, PH01000269G0350, PH01000270G0270, PH01000276G0860, PH01000278G0240, PH01000284G0120, PH01000289G1000, PH01000291G1190,
PH01000294G0480, PH01000304G0340, PH01000308G0100, PH01000308G0120, PH01000327G0190, PH01000335G0740, PH01000343G0160, PH01000344G0180, PH01000364G0570, PH01000374G0330, PH01000385G0220, PH01000395G0330, PH01000397G0170, PH01000401G0180, PH01000402G1020, PH01000404G0960, PH01000418G0580, PH01000424G0060, PH01000424G0680, PH01000433G0980, PH01000437G0170, PH01000439G0530, PH01000445G0940, PH01000456G0500, PH01000457G0620,
PH01000466G1020, PH01000490G0650, PH01000500G0190, PH01000523G0800, PH01000534G0860, PH01000535G0700, PH01000549G0400, PH01000551G0090, PH01000557G0530, PH01000562G0230, PH01000569G0440, PH01000573G0720, PH01000580G0340, PH01000580G0660, PH01000589G0040, PH01000591G0710, PH01000609G0370, PH01000614G0640, PH01000615G0230, PH01000623G0280, PH01000630G0460, PH01000636G0640, PH01000653G0440, PH01000657G0310, PH01000666G0700,
PH01000672G0760, PH01000695G0600, PH01000726G0610, PH01000739G0140, PH01000753G0380, PH01000770G0050, PH01000775G0600, PH01000780G0520, PH01000781G0890, PH01000787G0810, PH01000788G0580, PH01000823G0570, PH01000829G0360, PH01000835G0460, PH01000841G0210, PH01000877G0350, PH01000889G0190, PH01000943G0560, PH01000947G0420, PH01000950G0310, PH01000950G0320, PH01000957G0620, PH01000970G0100, PH01000986G0100, PH01000993G0340,
PH01000999G0470, PH01001004G0250, PH01001028G0110, PH01001033G0150, PH01001052G0430, PH01001067G0210, PH01001071G0200, PH01001091G0310, PH01001107G0320, PH01001131G0110, PH01001170G0630, PH01001205G0160, PH01001208G0220, PH01001214G0190, PH01001222G0220, PH01001239G0140, PH01001261G0470, PH01001266G0500, PH01001271G0480, PH01001278G0450, PH01001288G0100, PH01001291G0360, PH01001292G0230, PH01001294G0310, PH01001297G0010,
PH01001299G0570, PH01001302G0370, PH01001337G0430, PH01001339G0360, PH01001339G0370, PH01001341G0270, PH01001369G0130, PH01001371G0360, PH01001372G0130, PH01001415G0050, PH01001437G0440, PH01001463G0100, PH01001495G0120, PH01001508G0160, PH01001520G0040, PH01001556G0190, PH01001561G0480, PH01001563G0300, PH01001592G0400, PH01001605G0030, PH01001617G0220, PH01001648G0180, PH01001653G0190, PH01001665G0020, PH01001672G0200,
PH01001692G0030, PH01001705G0320, PH01001762G0370, PH01001777G0280, PH01001791G0030, PH01001808G0010, PH01001869G0060, PH01001874G0300, PH01001875G0180, PH01001885G0110, PH01001907G0400, PH01001914G0220, PH01001915G0260, PH01001934G0300, PH01001955G0070, PH01001985G0330, PH01001992G0120, PH01001995G0040, PH01001996G0240, PH01002047G0170, PH01002055G0100, PH01002078G0380, PH01002084G0160, PH01002130G0120, PH01002221G0070,
PH01002235G0210, PH01002255G0390, PH01002268G0270, PH01002293G0100, PH01002335G0050, PH01002344G0280, PH01002374G0130, PH01002405G0160, PH01002411G0420, PH01002426G0040, PH01002490G0270, PH01002502G0140, PH01002547G0030, PH01002597G0200, PH01002618G0050, PH01002624G0190, PH01002705G0020, PH01002708G0010, PH01002719G0050, PH01002758G0050, PH01002785G0080, PH01002792G0180, PH01002796G0200, PH01002851G0270, PH01002855G0100,
PH01002901G0100, PH01002923G0140, PH01002948G0030, PH01002951G0210, PH01002951G0220, PH01003008G0210, PH01003043G0040, PH01003048G0070, PH01003080G0210, PH01003125G0040, PH01003138G0210, PH01003186G0170, PH01003243G0130, PH01003316G0070, PH01003319G0080, PH01003323G0170, PH01003349G0010, PH01003403G0040, PH01003417G0070, PH01003429G0140, PH01003450G0070, PH01003452G0170, PH01003453G0110, PH01003522G0160, PH01003673G0070,
PH01003685G0030, PH01003860G0100, PH01003895G0020, PH01004049G0170, PH01004074G0030, PH01004122G0090, PH01004159G0100, PH01004504G0130, PH01004526G0170, PH01004534G0130, PH01004601G0060, PH01004719G0070, PH01004749G0070, PH01004769G0040, PH01005391G0020, PH01005541G0050, PH01005809G0030, PH01006140G0010, PH01006327G0050, PH01006349G0050, PH01006611G0030, PH01007162G0030, PH01008362G0020, PH01143315G0010, PH01252211G0010
